Alternate Carbon Metabolism in Sinomonas mesophila MPKL 26
Subsystem of EMBL GEMs Sinomonas mesophila MPKL 26, a genome-scale metabolic model of Sinomonas mesophila MPKL 26. It holds 90 reactions and 90 genes.
The model file names no subsystems; reactions are grouped by the subsystem or pathway that their identifiers have in BiGG, VMH, KEGG or MetaCyc, so a group may be only a fragment of its pathway.

1. S-Propane-1,2-diol facilitated transport (12PPDt)
   (S)-Propane-1,2-diol [extracellular space] <=> (S)-Propane-1,2-diol [cytosol]
   Genes: WP_077489864.1

2. 2hh24dd hydratase (2HH24DDH1)
   H2O + 2-Hydroxyhepta-2-4-dienedioate => 2,4-Dihydroxyhept-2-enedioate  (cytosol)
   Genes: WP_077490187.1

3. 2,4-dihydroxyhept-2-ene-1,7-dioic acid aldolase (DHEDAA), EC 4.1.2.52
   2,4-Dihydroxyhept-2-enedioate => Pyruvate + Succinic semialdehyde  (cytosol)
   Genes: WP_077490186.1

4. Methylisocitrate lyase (MCITL2), EC 4.1.3.30
   Methylisocitrate <=> Pyruvate + Succinate  (cytosol)
   Genes: WP_077489589.1

5. 5-dehydro-D-gluconate reductase (5DGLCNR), EC 1.1.1.69
   5-Dehydro-D-gluconate + H+ + NADPH <=> D-Gluconate + NADP+  (cytosol)
   Genes: WP_077488353.1

6. Gluconokinase (GNK), EC 2.7.1.12
   ATP + D-Gluconate => 6-Phospho-D-gluconate + ADP + H+  (cytosol)
   Genes: WP_077487811.1 or WP_077489707.1

7. N-acetylmuramate 6-phosphate hydrolase (ACM6PH), EC 4.2.1.126
   N-acetylmuramate 6-phosphate + H2O => N-Acetyl-D-glucosamine 6-phosphate + D-Lactate  (cytosol)

8. N-acetylglucosamine-6-phosphate deacetylase (AGDC), EC 3.5.1.25
   N-Acetyl-D-glucosamine 6-phosphate + H2O => Acetate + D-Glucosamine 6-phosphate  (cytosol)
   Genes: WP_077490147.1

9. Glucosamine-6-phosphate deaminase (G6PDA), EC 3.5.99.6
   D-Glucosamine 6-phosphate + H2O => D-Fructose 6-phosphate + Ammonium  (cytosol)
   Genes: WP_077490153.1 or WP_077490682.1

10. Mannitol-1-phosphate 5-dehydrogenase (M1PD), EC 1.1.1.17
   D-Mannitol 1-phosphate + NAD+ <=> D-Fructose 6-phosphate + H+ + NADH  (cytosol)
   Genes: WP_077490479.1

11. Mannose-6-phosphate isomerase (MAN6PI), EC 5.3.1.8
   D-Mannose 6-phosphate <=> D-Fructose 6-phosphate  (cytosol)
   Genes: WP_077488892.1 or WP_077490296.1 or WP_077490340.1

12. N-Acetylneuraminate lyase (ACNML), EC 4.1.3.3
   N-Acetylneuraminate => N-Acetyl-D-mannosamine + Pyruvate  (cytosol)
   Genes: WP_077488846.1 or WP_077488957.1

13. Aldehyde dehydrogenase (phenylacetaldehyde, NAD) (ALDD19xr), EC 1.2.1.5
   H2O + NAD+ + Phenylacetaldehyde <=> 2 H+ + NADH + Phenylacetic acid  (cytosol)
   Genes: WP_077488381.1

14. Phenylacetate-CoA ligase (PACCOAL), EC 6.2.1.30
   ATP + CoA + Phenylacetic acid => AMP + Phenylacetyl-CoA + Diphosphate  (cytosol)
   Genes: WP_077490481.1

15. Ring 1,2-phenylacetyl-CoA epoxidase (NADPH) (PACCOAE)
   H+ + NADPH + O2 + Phenylacetyl-CoA => H2O + NADP+ + Ring 1,2-epoxyphenylacetyl-CoA  (cytosol)
   Genes: WP_077490492.1 and WP_077490493.1 and WP_077490494.1 and WP_077490495.1 and WP_077490496.1

16. Ring 1,2-epoxyphenylacetyl-CoA isomerase (oxepin-CoA forming) (REPHACCOAI)
   Ring 1,2-epoxyphenylacetyl-CoA <=> 2-oxepin-2(3H)-ylideneacetyl-CoA  (cytosol)

17. Oxepin-CoA hydrolase/ 3-oxo-5,6-dehydrosuberyl-CoA semialdehyde dehydrogenase (NADP+) (OXCOAHDH)
   2-oxepin-2(3H)-ylideneacetyl-CoA + 2 H2O + NADP+ => 3-oxo-5,6-dehydrosuberyl-CoA + 2 H+ + NADPH  (cytosol)
   Genes: WP_077489089.1

18. 3-oxo-5,6-dehydrosuberyl-CoA thiolase (OXDHCOAT), EC 2.3.1.223
   3-oxo-5,6-dehydrosuberyl-CoA + CoA => 2,3-dehydroadipyl-CoA + Acetyl-CoA  (cytosol)

19. 2,3-dehydroadipyl-CoA hydratase (DHACOAH), EC 4.2.1.17
   2,3-dehydroadipyl-CoA + H2O <=> (3S)-3-Hydroxyadipyl-CoA  (cytosol)
   Genes: WP_077488596.1

20. 3-hydroxyadipyl-CoA dehydrogenase (NAD+) (HADPCOADH3), EC 1.1.1.35
   (3S)-3-Hydroxyadipyl-CoA + NAD+ <=> H+ + NADH + 3-Oxoadipyl-CoA  (cytosol)

21. Aldehyde dehydrogenase (propanal, NADP) (ALDD3y)
   H2O + NADP+ + Propanal => 2 H+ + NADPH + Propionate (n-C3:0)  (cytosol)
   Genes: WP_077488748.1

22. Propionate kinase (PPAKr), EC 2.7.2.15
   ADP + Propanoyl phosphate <=> ATP + Propionate (n-C3:0)  (cytosol)
   Genes: WP_077490484.1

23. Aldehyde dehydrogenase (butanal, NAD) (ALDD4)
   Butanal + H2O + NAD+ => Butyrate (n-C4:0) + 2 H+ + NADH  (cytosol)
   Genes: WP_077488381.1

24. Butyraldehyde:ferredoxin oxidoreductase (BUTAFDOR)
   Butanal + H2O + Ferredoxin (oxidized form 4:2) <=> Butyrate (n-C4:0) + 3 H+ + Ferredoxin (reduced form 4:2)  (cytosol)

25. 3-methyl-2-oxobutanoate dehydrogenase (ferredoxin) (VOR2b)
   3-Methyl-2-oxobutanoate + CoA + Ferredoxin (oxidized form 4:2) <=> CO2 + H+ + Isobutyryl-CoA + Ferredoxin (reduced form 4:2)  (cytosol)

26. L-arabinose isomerase (ARAI), EC 5.3.1.4
   L-Arabinose <=> L-Ribulose  (cytosol)
   Genes: WP_077489057.1

27. L-ribulokinase (L-ribulose) (RBK_L1), EC 2.7.1.16
   ATP + L-Ribulose => ADP + H+ + L-Ribulose 5-phosphate  (cytosol)
   Genes: WP_077487811.1 or WP_077489055.1

28. L-ribulose-phosphate 4-epimerase (RBP4E), EC 5.1.3.4
   L-Ribulose 5-phosphate <=> D-Xylulose 5-phosphate  (cytosol)
   Genes: WP_077489056.1

29. 3,5-cyclic-nucleotide phosphodiesterase (CDGUNPD)
   H2O + Cyclic diguanosine monophosphate => H+ + 5-Phosphoguanylyl(3->5)guanosine  (cytosol)
   Genes: WP_077488079.1 or WP_077489726.1 or WP_077490853.1

30. Beta-fructofuranosidase (FFSD), EC 3.2.1.26
   H2O + Sucrose 6-phosphate => D-Fructose + D-Glucose 6-phosphate  (cytosol)
   Genes: WP_077490508.1

31. Hexokinase (D-fructose:ATP) (HEX7), EC 2.7.1.4
   ATP + D-Fructose => ADP + D-Fructose 6-phosphate + H+  (cytosol)
   Genes: WP_077488232.1 or WP_077489464.1

32. Xylose isomerase (XYLI2), EC 5.3.1.5
   D-Glucose <=> D-Fructose  (cytosol)
   Genes: WP_077490981.1

33. Phosphoglucomutase (PGMT), EC 5.4.2.5
   D-Glucose 1-phosphate <=> D-Glucose 6-phosphate  (cytosol)
   Genes: WP_077488122.1 or WP_077488250.1 or WP_077490448.1

34. Alpha,alpha-trehalose-phosphate synthase (UDP-forming) (TRE6PS), EC 2.4.1.15
   D-Glucose 6-phosphate + UDPglucose => H+ + Alpha,alpha'-Trehalose 6-phosphate + UDP  (cytosol)

35. Trehalose-phosphatase (TRE6PP), EC 3.1.3.12
   H2O + Alpha,alpha'-Trehalose 6-phosphate => Phosphate + Trehalose  (cytosol)
   Genes: WP_077488862.1 and WP_077490848.1

36. Maltose trehalose isomerase (MTI), EC 5.4.99.16
   Trehalose <=> Maltose  (cytosol)
   Genes: WP_077487793.1 or WP_077489281.1

37. Amylomaltase (maltotriose) (AMALT1), EC 2.4.1.25
   Maltose + Maltotriose => D-Glucose + Maltotetraose  (cytosol)
   Genes: WP_077488729.1

38. Amylomaltase (maltotetraose) (AMALT2), EC 2.4.1.25
   Maltose + Maltotetraose => D-Glucose + Maltopentaose  (cytosol)
   Genes: WP_077488729.1

39. Amylomaltase (maltopentaose) (AMALT3), EC 2.4.1.25
   Maltose + Maltopentaose => D-Glucose + Maltohexaose  (cytosol)
   Genes: WP_077488729.1

40. Amylomaltase (maltohexaose) (AMALT4), EC 2.4.1.25
   Maltose + Maltohexaose => D-Glucose + Maltoheptaose  (cytosol)
   Genes: WP_077488729.1

41. Maltooligosyltrehalose synthase (maltopentaose) (MOTS2)
   Maltopentaose => Maltotriosyltrehalose  (cytosol)

42. Maltooligosyltrehalose trehalohydrolase (maltotriosyltrehalose) (MOTH2)
   H2O + Maltotriosyltrehalose => Maltotriose + Trehalose  (cytosol)

43. Fructose-1-phosphate kinase (FRUK), EC 2.7.1.56
   ATP + D-Fructose 1-phosphate => ADP + D-Fructose 1,6-bisphosphate + H+  (cytosol)
   Genes: WP_077491121.1

44. Galactarate dehydratase (GALCTD), EC 4.2.1.42
   D-Galactarate => 5-Dehydro-4-deoxy-D-glucarate + H2O  (cytosol)

45. 5-dehydro-4-deoxyglucarate aldolase (GLCRAL), EC 4.1.2.20
   5-Dehydro-4-deoxy-D-glucarate => 2-Hydroxy-3-oxopropanoate + Pyruvate  (cytosol)
   Genes: WP_077490560.1

46. Hydroxypyruvate isomerase (HPYRI), EC 5.3.1.22
   Hydroxypyruvate <=> 2-Hydroxy-3-oxopropanoate  (cytosol)
   Genes: WP_077488969.1

47. Tartronate semialdehyde reductase (TRSARr), EC 1.1.1.60
   2-Hydroxy-3-oxopropanoate + H+ + NADH <=> (R)-Glycerate + NAD+  (cytosol)
   Genes: WP_077488349.1 or WP_077488968.1

48. L-galactonate oxidoreductase (GALCTLO), EC 1.1.1.
   L-Galactonate + NAD+ => H+ + NADH + D-Tagaturonate  (cytosol)
   Genes: WP_077488128.1

49. Glucuronate isomerase (D-galacturonate) (GUI2), EC 5.3.1.12
   D-Galacturonate <=> D-Tagaturonate  (cytosol)
   Genes: WP_077489668.1

50. A-galactosidase (melibiose) (GALS3), EC 3.2.1.22
   H2O + Melibiose => D-Galactose + D-Glucose  (cytosol)
   Genes: WP_077489102.1

51. Galactokinase (GALKr), EC 2.7.1.6
   ATP + D-Galactose <=> ADP + Alpha-D-Galactose 1-phosphate + H+  (cytosol)
   Genes: WP_077490318.1

52. Glucuronate isomerase (D-glucuronate) (GUI1), EC 5.3.1.12
   D-Glucuronate <=> D-Fructuronate  (cytosol)
   Genes: WP_077489668.1

53. Mannonate oxidoreductase (MANAO), EC 1.1.1.57
   D-Mannonate + NAD+ <=> D-Fructuronate + H+ + NADH  (cytosol)
   Genes: WP_077489671.1

54. Hydroxypyruvate reductase (NADH) (HPYRRx), EC 1.1.1.81
   H+ + Hydroxypyruvate + NADH => (R)-Glycerate + NAD+  (cytosol)
   Genes: WP_077487761.1 or WP_077488354.1 or WP_077488425.1

55. L-idonate 5-dehydrogenase (IDOND), EC 1.1.1.366
   5-Dehydro-D-gluconate + H+ + NADH <=> L-Idonate + NAD+  (cytosol)
   Genes: WP_077489048.1

56. L-indonate 5-dehydrogenase (NADP) (IDOND2), EC 1.1.1.264
   5-Dehydro-D-gluconate + H+ + NADPH => L-Idonate + NADP+  (cytosol)
   Genes: WP_077489048.1

57. Ketoinositol reductase (INOSR)
   Myo-Inositol + NADP+ <=> H+ + NADPH + 2-Inosose  (cytosol)
   Genes: WP_077490734.1

58. B-galactosidase (LACZ), EC 3.2.1.23
   H2O + Lactose => D-Galactose + D-Glucose  (cytosol)
   Genes: WP_077487706.1 or WP_077489036.1

59. B-galactosidase (LACZpp), EC 3.2.1.23
   H2O + Lactose => D-Galactose + D-Glucose  (periplasm)

60. Malate decarboxylating oxidoreductase (decarboxylating) (MALDDH), EC 1.1.1.83
   D-Malate + NAD+ => CO2 + NADH + Pyruvate  (cytosol)
   Genes: WP_077489848.1

61. 2-methylcitrate synthase (MCITS), EC 2.3.3.5
   H2O + Oxaloacetate + Propanoyl-CoA => 2-Methylcitrate + CoA + H+  (cytosol)

62. 2-methylcitrate dehydratase (MCITD), EC 4.2.1.79
   2-Methylcitrate => Cis-2-Methylaconitate + H2O  (cytosol)
   Genes: WP_077489588.1

63. 2-methylisocitrate dehydratase (MICITDr), EC 4.2.1.99
   Cis-2-Methylaconitate + H2O <=> Methylisocitrate  (cytosol)

64. D-mannonate hydrolyase (MNNH), EC 4.2.1.8
   D-Mannonate => 2-Dehydro-3-deoxy-D-gluconate + H2O  (cytosol)

65. 2-oxopent-4-enoate hydratase (OP4ENH), EC 4.2.1.80
   H2O + 2-Oxopent-4-enoate => 4-Hydroxy-2-oxopentanoate  (cytosol)
   Genes: WP_077488838.1 or WP_077490187.1

66. 4-hydroxy-2-oxopentanoate aldolase (HOPNTAL), EC 4.1.3.39
   4-Hydroxy-2-oxopentanoate => Acetaldehyde + Pyruvate  (cytosol)

67. Aldehyde dehydrogenase (acetaldehyde, NAD) (ALDD2x), EC 1.2.1.5
   Acetaldehyde + H2O + NAD+ => Acetate + 2 H+ + NADH  (cytosol)
   Genes: WP_077488381.1 or WP_077488748.1 or WP_077488837.1 or WP_077489849.1

68. Aldehyde dehydrogenase (acetaldehyde, NADP) (ALDD2y), EC 1.2.1.5
   Acetaldehyde + H2O + NADP+ => Acetate + 2 H+ + NADPH  (cytosol)
   Genes: WP_077488748.1

69. Phosphoglycolate phosphatase (PGLYCP), EC 3.1.3.18
   2-Phosphoglycolate + H2O => Glycolate + Phosphate  (cytosol)
   Genes: WP_077487646.1 or WP_077488535.1 or WP_077489411.1

70. Glycolate oxidase (GLYCTO2)
   Glycolate + Ubiquinone-8 => Glyoxylate + Ubiquinol-8  (cytosol)
   Genes: WP_077490749.1

71. Glycolate oxidase (GLYCTO3)
   Glycolate + Menaquinone 8 => Glyoxylate + Menaquinol 8  (cytosol)
   Genes: WP_077490749.1

72. Glycolate oxidase (GLYCTO4)
   2-Demethylmenaquinone 8 + Glycolate => 2-Demethylmenaquinol 8 + Glyoxylate  (cytosol)
   Genes: WP_077490749.1

73. Phosphomannomutase (PMANM), EC 5.4.2.8
   D-Mannose 1-phosphate <=> D-Mannose 6-phosphate  (cytosol)
   Genes: WP_077489413.1 or WP_077489761.1 or WP_077489793.1

74. Mannose 6-phosphate phosphatase (MN6PP)
   H2O + D-Mannose 6-phosphate => D-Mannose + Phosphate  (cytosol)
   Genes: WP_077489597.1

75. Hexokinase (D-mannose:ATP) (HEX4), EC 2.7.1.7
   ATP + D-Mannose => ADP + H+ + D-Mannose 6-phosphate  (cytosol)

76. Phosphopentomutase 2 (deoxyribose) (PPM2), EC 5.4.2.7
   2-Deoxy-D-ribose 1-phosphate <=> 2-Deoxy-D-ribose 5-phosphate  (cytosol)

77. Deoxyribose-phosphate aldolase (DRPA), EC 4.1.2.4
   2-Deoxy-D-ribose 5-phosphate => Acetaldehyde + Glyceraldehyde 3-phosphate  (cytosol)
   Genes: WP_077489764.1

78. Phosphate acetyltransferase (PTA2), EC 2.3.1.8
   Phosphate + Propanoyl-CoA => CoA + Propanoyl phosphate  (cytosol)

79. Ribokinase (RBK), EC 2.7.1.15
   ATP + D-Ribose => ADP + H+ + Alpha-D-Ribose 5-phosphate  (cytosol)
   Genes: WP_077488819.1 or WP_077489688.1

80. L-rhamnose isomerase (RMI), EC 5.3.1.14
   L-Rhamnose <=> L-Rhamnulose  (cytosol)
   Genes: WP_077489043.1

81. Rhamnulokinase (RMK), EC 2.7.1.5
   ATP + L-Rhamnulose => ADP + H+ + L-Rhamnulose 1-phosphate  (cytosol)
   Genes: WP_077489045.1

82. Rhamnulose-1-phosphate aldolase (RMPA), EC 4.1.2.19
   L-Rhamnulose 1-phosphate <=> Dihydroxyacetone phosphate + L-Lactaldehyde  (cytosol)

83. Lactaldehyde dehydrogenase (LCADi), EC 1.2.1.22
   H2O + L-Lactaldehyde + NAD+ => 2 H+ + L-Lactate + NADH  (cytosol)
   Genes: WP_077488381.1 or WP_077488748.1

84. Sucrose hydrolyzing enzyme (SUCR), EC 3.2.1.48
   H2O + Sucrose => D-Fructose + D-Glucose  (cytosol)
   Genes: WP_077488055.1 or WP_077490508.1

85. Taurine dioxygenase (TAUDO), EC 1.14.11.17
   2-Oxoglutarate + O2 + Taurine => Aminoacetaldehyde + CO2 + H+ + Sulfite + Succinate  (cytosol)
   Genes: WP_077488735.1

86. UDPglucose 4-epimerase (UDPG4E), EC 5.1.3.2
   UDPglucose <=> UDPgalactose  (cytosol)
   Genes: WP_077489583.1 or WP_077489983.1 or WP_077490076.1 or WP_077490136.1 or WP_077490995.1

87. Xylose isomerase (XYLI1), EC 5.3.1.5
   D-Xylose <=> D-Xylulose  (cytosol)
   Genes: WP_077490981.1

88. Xylulokinase (XYLK), EC 2.7.1.17
   ATP + D-Xylulose => ADP + H+ + D-Xylulose 5-phosphate  (cytosol)
   Genes: WP_077487811.1 or WP_077489674.1 or WP_077490982.1

89. Glycerol-3-phosphatase (G3PT), EC 3.1.3.21
   Glycerol 3-phosphate + H2O => Glycerol + Phosphate  (cytosol)
   Genes: WP_077490448.1

90. Glycerol kinase (GLYK), EC 2.7.1.30
   ATP + Glycerol => ADP + Glycerol 3-phosphate + H+  (cytosol)
   Genes: WP_077487885.1